# Neisseria meningitidis alpha710

Carbohydrate-active enzymes of this genome, by CAZy family (locus or protein name [GenBank protein]).
Taxonomy ID: 630588
Lineage: cellular organisms; Bacteria; Pseudomonadati; Pseudomonadota; Betaproteobacteria; Neisseriales; Neisseriaceae; Neisseria; Neisseria meningitidis; Neisseria meningitidis serogroup B
Glycoside Hydrolases (GH) in 9 proteins; GlycosylTransferases (GT) in 24 proteins; Carbohydrate Esterases (CE) in 1 proteins; Carbohydrate-Binding Modules (CBM) in 3 proteins

GH3 (1): NMBB_0571 [ADO31033.1]
GH23 (2): NMBB_2230 [ADO32367.1]; NMBB_1090 [ADO31454.1]
GH23+CBM50+CBM50 (1): NMBB_1427 [ADO31738.1]
GH65 (1): NMBB_0429 [ADO30913.1]
GH102 (1): NMBB_0038 [ADO30577.1]
GH103 (1): NMBB_1407 (MltB) [ADO31720.1]
GH108 (1): NMBB_1167 [ADO31518.1]
GHnc (1): NMBB_0292 [ADO30806.1]
GT2 (5): NMBB_1956 [ADO32142.1]; NMBB_0696 (fragment) [ADO31130.1]; NMBB_1343 [ADO31669.1]; NMBB_2203 [ADO32345.1]; NMBB_2205 (fragment) [ADO32347.1]
GT4 (5): NMBB_0239 [ADO30759.1]; NMBB_0951 [ADO31340.1]; NMBB_2072 [ADO32238.1]; NMBB_1957 (fragment) [ADO32143.1]; NMBB_2071 (fragment) [ADO32237.1]
GT8 (1): NMBB_2204 (LgtC) [ADO32346.1]
GT9 (2): NMBB_1756 [ADO31991.1]; NMBB_2455 [ADO32556.1]
GT19 (1): NMBB_0213 [ADO30738.1]
GT25 (2): NMBB_2201 [ADO32342.1]; NMBB_2202 [ADO32344.1]
GT28 (1): NMBB_0463 (MurG) [ADO30944.1]
GT30 (1): NMBB_0017 [ADO30560.1]
GT38 (1): NMBB_0072 (SiaD) [ADO30608.1]
GT51 (2): NMBB_2056 [ADO32225.1]; NMBB_0399 [ADO30885.1]
GT52 (1): NMBB_1035 [ADO31414.1]
GT107+GT107 (1): NMBB_0086 [ADO30621.1]
GT119 (1): NMBB_0462 [ADO30943.1]
CE11 (1): NMBB_0020 [ADO30562.1]
CBM50 (1): NMBB_0114 [ADO30647.1]
CBM50+CBM50 (1): NMBB_1062 (NlpD) [ADO31438.1]